MapMan bin: Protein modification > glycosylation > N-linked glycosylation > complex N-glycan maturation > beta-1,2-xylosyltransferase
Species: Coffea canephora
Database: MapMan bin assignment (PLAZA 5.0)
Identifier: 18.1.1.6.7
Parent bin: Protein modification > glycosylation > N-linked glycosylation > complex N-glycan maturation

Genes assigned to this bin (1):
- Cc05_g14530
